Organism: Marchantia polymorpha
Source: MapMan bin assignment (MapMan store resource 538)

Genes assigned to this bin (1):
- mapoly1391s0001

MapMan bin: Protein modification > phosphorylation > TKL protein kinase superfamily > protein kinase (PERK)
Identifier: 18.4.1.22
Parent bin: Protein modification > phosphorylation > TKL protein kinase superfamily
